Hexose metabolism in Porcincola intestinalis

Class: Carbohydrate metabolism. Proteins placed by automatic annotation (unreviewed entries).

Member: aldose 1-epimerase (EC 5.1.3.3). Genes: FYJ35_06185 (A0A6L5X886)
  alpha-D-glucose = beta-D-glucose [RHEA:10264]
